MapMan bin: Nucleotide metabolism > purines > extracellular ATP > nucleoside hydrolase (NSH3)
Species: Hordeum vulgare
Database: MapMan bin assignment (PLAZA 5.0)
Identifier: 6.1.6.4
Parent bin: Nucleotide metabolism > purines > extracellular ATP

Genes assigned to this bin (4):
- Horvu_MOREX_1H01G384500
- Horvu_MOREX_1H01G386300
- Horvu_MOREX_1H01G386400
- Horvu_MOREX_1H01G386700
